Osmoregulated periplasmic glucan (OPG) biosynthesis in Leptospira noumeaensis

Class: Glycan metabolism. Proteins placed by automatic annotation (unreviewed entries).

Other members. Genes: EHQ24_18870 (A0A4R9HY92)
